Organism: Paenibacillus cellulosilyticus. Proteins placed by automatic annotation (unreviewed entries).

Sub-pathway: D-ribose 5-phosphate from D-ribulose 5-phosphate (non-oxidative stage)
Step 1 of 1: ribose-5-phosphate isomerase (EC 5.3.1.6). Genes: rpiA (DFQ01_13047, A0A2V2YVL3)
  aldehydo-D-ribose 5-phosphate = D-ribulose 5-phosphate [RHEA:14657]

Sub-pathway: D-glyceraldehyde 3-phosphate and beta-D-fructose 6-phosphate from D-ribose 5-phosphate and D-xylulose 5-phosphate (non-oxidative stage)
Step 2 of 3: transaldolase (EC 2.2.1.2). Genes: tal (DFQ01_109156, A0A2V2YTV1)
  D-sedoheptulose 7-phosphate + D-glyceraldehyde 3-phosphate = D-erythrose 4-phosphate + beta-D-fructose 6-phosphate [RHEA:17053]

Sub-pathway: D-ribulose 5-phosphate from D-glucose 6-phosphate (oxidative stage)
Step 1 of 3: glucose-6-phosphate dehydrogenase (NADP(+)) (EC 1.1.1.49); glucose-6-phosphate dehydrogenase [NAD(P)(+)] (EC 1.1.1.363). Genes: zwf (DFQ01_14711, A0A2V2YC13)
  D-glucose 6-phosphate + NADP(+) = 6-phospho-D-glucono-1,5-lactone + NADPH + H(+) [RHEA:15841]
Step 3 of 3: phosphogluconate dehydrogenase (NADP(+)-dependent, decarboxylating) (EC 1.1.1.44). Genes: DFQ01_10351 (A0A2V2Z5M6)
  6-phospho-D-gluconate + NADP(+) = D-ribulose 5-phosphate + CO2 + NADPH [RHEA:10116]

Pathway: pentose phosphate pathway (carbohydrate degradation) in Paenibacillus cellulosilyticus.
